EMBL GEMs Henriciella aquimarina LMG 24711: Pyruvate metabolism
Organism: Henriciella aquimarina LMG 24711
9 reactions and 14 genes.
The model file names no subsystems; reactions are grouped by the subsystem or pathway that their identifiers have in BiGG, VMH, KEGG or MetaCyc, so a group may be only a fragment of its pathway.

reaction | equation | compartment | EC | gene rule | PMID
Acetate kinase | Acetate + ATP <=> Acetyl phosphate + ADP | cytosol | 2.7.2.15 | WP_084396661.1 or WP_084398728.1 or WP_084399428.1 | -
Phosphotransacetylase | Acetyl-CoA + Phosphate <=> Acetyl phosphate + CoA | cytosol | 2.3.1.8 | WP_084396662.1 | -
Acetyl-CoA synthetase | Acetate + ATP + CoA => Acetyl-CoA + AMP + Diphosphate | cytosol | 6.2.1.1 | WP_084398779.1 or WP_084398993.1 or WP_084399636.1 | -
Acetaldehyde dehydrogenase (acetylating) | Acetaldehyde + CoA + NAD+ <=> Acetyl-CoA + H+ + NADH | cytosol | 1.2.1.10 | WP_084397038.1 | -
Aldose reductase (acetol) | Acetol + H+ + NADPH => (S)-Propane-1,2-diol + NADP+ | cytosol | - | - | -
D-Lactaldehyde NAD+ oxidoreductase (glutathione-formylating) | Reduced glutathione + D-Lactaldehyde + NAD+ <=> H+ + (R)-S-Lactoylglutathione + NADH | cytosol | - | WP_084395643.1 or WP_084399931.1 | -
Oxaloacetate decarboxylase | H+ + Oxaloacetate => CO2 + Pyruvate | cytosol | 4.1.1.3 | WP_084397738.1 | -
Alcohol dehydrogenase  reverse rxn  acetaldehyde   ethanol | Acetaldehyde + H+ + NADH => Ethanol + NAD+ | cytosol | 1.1.1.71 | WP_084397935.1 or WP_084398711.1 or WP_084399555.1 | -
Alcohol dehydrogenase (ethanol) | Ethanol + NAD+ <=> Acetaldehyde + H+ + NADH | cytosol | 1.1.1.71 | WP_084397935.1 or WP_084398711.1 or WP_084399555.1 or WP_084399931.1 | -